Protein biosynthesis > ribosome biogenesis > large ribosomal subunit (LSU) > LSU proteome > component RPL10
Solanum lycopersicum, MapMan bin assignment (PLAZA 5.0)

Identifier: 17.1.2.1.9
Parent bin: Protein biosynthesis > ribosome biogenesis > large ribosomal subunit (LSU) > LSU proteome

Genes assigned to this bin (3):
- ACI29 (60S ribosomal protein L10)
- Solyc06g082650.4
- LOC101263720 (large ribosomal subunit protein uL16)
